# il15ra+il2rb
Organism: Danio rerio

Ligands in cell-cell communication lists:
1. il15: listed by CellChatDB; IL2 signalling; secreted signaling; KEGG: mmu04060